Organism: Trifolium pratense
Source: MapMan bin assignment (PLAZA 5.0)

Genes assigned to this bin (1):
- TPR.G19235

MapMan bin: Vesicle trafficking > Golgi-ER retrograde trafficking > vesicle tethering > COG tethering complex > component COG2
Identifier: 22.2.3.1.2
Parent bin: Vesicle trafficking > Golgi-ER retrograde trafficking > vesicle tethering > COG tethering complex
